L-methionine biosynthesis via de novo pathway in Aminivibrio pyruvatiphilus

Class: Amino-acid biosynthesis. Proteins placed by automatic annotation (unreviewed entries).

Sub-pathway: L-homoserine from L-aspartate
Step 1 of 3: aspartate kinase (EC 2.7.2.4). Genes: C8D99_12229 (A0A4R8M1E4), C8D99_103146 (A0A4R8MG79)
  L-aspartate + ATP = 4-phospho-L-aspartate + ADP [RHEA:23776]
Step 3 of 3: homoserine dehydrogenase (EC 1.1.1.3). Genes: C8D99_103147 (A0A4R8MEU9)
  L-homoserine + NADP(+) = L-aspartate 4-semialdehyde + NADPH + H(+) [RHEA:15761]

Sub-pathway: L-methionine from L-homocysteine (MetH route)
Step 1 of 1: methionine synthase (EC 2.1.1.13). Genes: C8D99_11363 (A0A4R8M6R9)
  (6S)-5-methyl-5,6,7,8-tetrahydrofolate + L-homocysteine = (6S)-5,6,7,8-tetrahydrofolate + L-methionine [RHEA:11172]
